L-threonine biosynthesis in Ancylobacter novellus DSM 506

Class: Amino-acid biosynthesis. Proteins placed by automatic annotation (unreviewed entries).

Sub-pathway: L-threonine from L-aspartate
Step 1 of 5: aspartate kinase (EC 2.7.2.4). Genes: Snov_2723 (D7A5C4)
  L-aspartate + ATP = 4-phospho-L-aspartate + ADP [RHEA:23776]
Step 2 of 5: aspartate-semialdehyde dehydrogenase (EC 1.2.1.11). Genes: asd (Snov_2825, D7A5Z7)
  L-aspartate 4-semialdehyde + phosphate + NADP(+) = 4-phospho-L-aspartate + NADPH + H(+) [RHEA:24284]
Step 4 of 5: homoserine kinase (EC 2.7.1.39). Genes: thrB (Snov_3087, D7A7D1)
  L-homoserine + ATP = O-phospho-L-homoserine + ADP + H(+) [RHEA:13985]
Step 5 of 5: threonine synthase (EC 4.2.3.1). Genes: Snov_0592 (D7A4A5)
  O-phospho-L-homoserine + H2O = L-threonine + phosphate [RHEA:10840]

Not placed at a step:
Other members. Genes: Snov_1365 (D7A8X0)
